Organism: Mus musculus (translated from human by orthology)
Evidence: text mining, prediction, high-throughput screens or automatic expansion of pathway diagrams; not curated as such by hand

Text-mined or predicted regulation:
1. E2f4 (Transcription factor E2F4) regulates transcription of [this gene product] [HTRIdb, PAZAR, DoRothEA confidence D; PMID 17531812]
2. Transcription factors without a cited paper, each regulates transcription of [this gene product]: Ctcf, Egr1 [PAZAR, DoRothEA confidence D]; Ebf1 [ENCODE-proximal]; Srebf2 [ReMap, DoRothEA confidence D]

Target: Izumo4
Identifier: D3Z690
Protein name: Izumo sperm-egg fusion protein 4